Organism: Gossypium arboreum
Source: PlantGSEA

Genes (12):
- Cotton_A_07302
- Cotton_A_09647
- Cotton_A_11934
- Cotton_A_11935
- Cotton_A_13370
- Cotton_A_15879
- Cotton_A_20556
- Cotton_A_23382
- Cotton_A_25112
- Cotton_A_27533
- Cotton_A_36404
- Cotton_A_41309

Gene list: GLYCOSIDE_HYDROLASES_GH79
GH79 Glycoside Hydrolases
